GMP biosynthesis in Candidatus Brocadia sapporoensis

Class: Purine metabolism. Proteins placed by automatic annotation (unreviewed entries).

Sub-pathway: GMP from XMP (L-Gln route)
Step 1 of 1: GMP synthase (glutamine-hydrolyzing) (EC 6.3.5.2). Genes: guaA (BIY37_06980, A0A1V6LZY6)
  XMP + L-glutamine + ATP + H2O = GMP + L-glutamate + AMP + diphosphate + 2 H(+) [RHEA:11680]
